Glycolysis in Pelagibacterium lacus

Class: Carbohydrate degradation. Proteins placed by automatic annotation (unreviewed entries).

Sub-pathway: D-glyceraldehyde 3-phosphate and glycerone phosphate from D-glucose
Step 2 of 4: glucose-6-phosphate isomerase (EC 5.3.1.9). Genes: pgi (DVH29_11405, A0A369W340), pgi (DVH29_07660, A0A369W7U3)
  alpha-D-glucose 6-phosphate = beta-D-fructose 6-phosphate [RHEA:11816]
Step 4 of 4: fructose-bisphosphate aldolase (EC 4.1.2.13). Genes: DVH29_11450 (A0A369W1R0), DVH29_13005 (A0A369W4I4)
  beta-D-fructose 1,6-bisphosphate = D-glyceraldehyde 3-phosphate + dihydroxyacetone phosphate [RHEA:14729]

Sub-pathway: D-glyceraldehyde 3-phosphate from glycerone phosphate
Step 1 of 1: triose-phosphate isomerase (EC 5.3.1.1). Genes: tpiA (DVH29_14020, A0A369W098)
  D-glyceraldehyde 3-phosphate = dihydroxyacetone phosphate [RHEA:18585]

Sub-pathway: pyruvate from D-glyceraldehyde 3-phosphate
Step 2 of 5: phosphoglycerate kinase (EC 2.7.2.3). Genes: pgk (DVH29_13000, A0A369W7Y7)
  (2R)-3-phosphoglycerate + ATP = (2R)-3-phospho-glyceroyl phosphate + ADP [RHEA:14801]
Step 3 of 5: phosphoglycerate mutase (2,3-diphosphoglycerate-dependent) (EC 5.4.2.11); phosphoglycerate mutase (2,3-diphosphoglycerate-independent) (EC 5.4.2.12). Genes: gpmA (DVH29_11095, A0A369W911)
  (2R)-2-phosphoglycerate = (2R)-3-phosphoglycerate [RHEA:15901]
Step 4 of 5: phosphopyruvate hydratase (EC 4.2.1.11). Genes: eno (DVH29_10815, A0A369W1T2)
  (2R)-2-phosphoglycerate = phosphoenolpyruvate + H2O [RHEA:10164]
Step 5 of 5: pyruvate kinase (EC 2.7.1.40). Genes: pyk (DVH29_13555, A0A369W2D4)
  pyruvate + ATP = phosphoenolpyruvate + ADP + H(+) [RHEA:18157]
